Negative regulation of activity of TFAP2 (AP-2) family transcription factors

Organism: Rattus norvegicus
Source: Reactome R-RNO-8866904; GO: negative regulation of transcription by RNA polymerase II (GO:0000122)

Inferred computationally, by protein orthology, from the curated human pathway; names of forms and residue numbers follow that pathway's proteins.

References, PMID: 24835590, 23382213, 12072434, 19115315, 20805990, 21375726, 25114211, 15548692

Part of: Transcriptional regulation by the AP-2 (TFAP2) family of transcription factors

Steps (the source gives no order):

Step 1. SUMOylation of TFAP2C with SUMO1
Equation: 2 SUMO1:C93-UBE2I + TFAP2C homodimer => SUMO1:TFAP2C homodimer + 2 UBE2I
Takes place in: nucleoplasm
Catalysed by: SUMO1:C93-UBE2I, SUMO transferase activity (active unit: UBE2I)
Where:
  SUMO1:C93-UBE2I = complex of SUMO1-C93-UBE2I, UBE2I-G97-SUMO1
  SUMO1-C93-UBE2I: with S-(glycyl)-L-cysteine (Cys-Gly) at 93
  UBE2I-G97-SUMO1: with S-(glycyl)-L-cysteine (Cys-Gly) at 97
  TFAP2C homodimer = complex of 2 TFAP2C
  SUMO1:TFAP2C homodimer = complex of 2 monoSUMO1-K10-TFAP2C
  monoSUMO1-K10-TFAP2C: with sumoylated lysine at 10
References, PMID: 12072434
Follows, from another pathway: AP-2 (TFAP2) transcription factors form homo- and heterodimers (in Activation of the TFAP2 (AP-2) family of transcription factors); Transfer of SUMO1 from E1 to UBE2I (UBC9) (in SUMO is transferred from E1 to E2 (UBE2I, UBC9))

Step 2. KCTD1 binds TFAP2 homo- and heterodimers
Equation: KCTD1 + TFAP2 homo- and heterodimers => TFAP2 homo- and heterodimers:KCTD1
Takes place in: nucleoplasm
Where:
  TFAP2 homo- and heterodimers = complex of 2 TFAP2
  TFAP2 = any of TFAP2A, TFAP2B, TFAP2C, TFAP2E
  TFAP2 homo- and heterodimers:KCTD1 = complex of KCTD1, TFAP2 homo- and heterodimers
References, PMID: 19115315
Follows, from another pathway: AP-2 (TFAP2) transcription factors form homo- and heterodimers (in Activation of the TFAP2 (AP-2) family of transcription factors)

Step 3. WWOX binds TFAP2C
Equation: WWOX + TFAP2C => TFAP2C:WWOX
Takes place in: cytosol
Where:
  TFAP2C:WWOX = complex of WWOX, TFAP2C
References, PMID: 15548692, 17947476

Genes (8): Kctd1, Sumo1, Tfap2a, Tfap2b, Tfap2c, Tfap2e, Ube2i, Wwox